# Glycolysis / Gluconeogenesis - Marivirga tractuosa
KEGG pathway mtt00010
Organism: Marivirga tractuosa (Prokaryotes > Bacteria > Bacteroidota > Marivirga)
Derived from the reference map by orthology, which does not show that the pathway is active here.
Class: Metabolism > Carbohydrate metabolism

Glycolysis (Embden-Meyerhof pathway), glucose => pyruvate (module M00001, complete in this genome):
1. alpha-D-Glucose => alpha-D-Glucose 6-phosphate. ATP + alpha-D-Glucose <=> ADP + alpha-D-Glucose 6-phosphate (R01786, EC 2.7.1.2). Catalysed by glucokinase: Ftrac_3085. Alternatively: Polyphosphate + alpha-D-Glucose <=> Polyphosphate + alpha-D-Glucose 6-phosphate (R02189, EC 2.7.1.63). Catalysed by polyphosphate glucokinase: Ftrac_3268.
2. alpha-D-Glucose 6-phosphate <=> D-Fructose 6-phosphate (R13199, EC 5.3.1.9). Catalysed by glucose-6-phosphate isomerase: Ftrac_1078; glucose/mannose-6-phosphate isomerase: Ftrac_0794.
3. D-Fructose 6-phosphate => D-Fructose 1,6-bisphosphate. ATP + D-Fructose 6-phosphate <=> ADP + D-Fructose 1,6-bisphosphate (R00756, EC 2.7.1.11). Catalysed by 6-phosphofructokinase 1: Ftrac_3083, Ftrac_0899.
4. D-Fructose 1,6-bisphosphate <=> Glycerone phosphate + D-Glyceraldehyde 3-phosphate (R01068, EC 4.1.2.13). Catalysed by fructose-bisphosphate aldolase, class II: Ftrac_0728; fructose-bisphosphate aldolase, class I: Ftrac_2063.
5. Glycerone phosphate <=> D-Glyceraldehyde 3-phosphate. D-Glyceraldehyde 3-phosphate <=> Glycerone phosphate (R01015, EC 5.3.1.1). Catalysed by triosephosphate isomerase (TIM): Ftrac_2600.
6. D-Glyceraldehyde 3-phosphate <=> 3-Phospho-D-glyceroyl phosphate. D-Glyceraldehyde 3-phosphate + Orthophosphate + NAD+ <=> 3-Phospho-D-glyceroyl phosphate + NADH + H+ (R01061, EC 1.2.1.12, 1.2.1.59). Catalysed by glyceraldehyde 3-phosphate dehydrogenase (phosphorylating): Ftrac_0064; glyceraldehyde-3-phosphate dehydrogenase (NAD(P)+) (phosphorylating): Ftrac_2076. Alternatively: D-Glyceraldehyde 3-phosphate + Orthophosphate + NADP+ <=> 3-Phospho-D-glyceroyl phosphate + NADPH + H+ (R01063, EC 1.2.1.59). Catalysed by glyceraldehyde-3-phosphate dehydrogenase (NAD(P)+) (phosphorylating): Ftrac_2076.
7. 3-Phospho-D-glyceroyl phosphate <=> 3-Phospho-D-glycerate. ATP + 3-Phospho-D-glycerate <=> ADP + 3-Phospho-D-glyceroyl phosphate (R01512, EC 2.7.2.3). Catalysed by phosphoglycerate kinase: Ftrac_3524.
8. 3-Phospho-D-glycerate <=> 2-Phospho-D-glycerate. 2-Phospho-D-glycerate <=> 3-Phospho-D-glycerate (R01518, EC 5.4.2.12). Catalysed by 2,3-bisphosphoglycerate-independent phosphoglycerate mutase: Ftrac_2141.
9. 2-Phospho-D-glycerate <=> Phosphoenolpyruvate. 2-Phospho-D-glycerate <=> Phosphoenolpyruvate + H2O (R00658, EC 4.2.1.11). Catalysed by enolase 1/2/3: Ftrac_3061.
10. Phosphoenolpyruvate => Pyruvate. ATP + Pyruvate <=> ADP + Phosphoenolpyruvate (R00200, EC 2.7.1.40). Catalysed by pyruvate kinase: Ftrac_1175.

Gluconeogenesis, oxaloacetate => fructose-6P (module M00003, complete in this genome):
1. Oxaloacetate => Phosphoenolpyruvate. ATP + Oxaloacetate <=> ADP + Phosphoenolpyruvate + CO2 (R00341, EC 4.1.1.49). Catalysed by phosphoenolpyruvate carboxykinase (ATP): Ftrac_0195.
2. Phosphoenolpyruvate <=> 2-Phospho-D-glycerate. Reaction R00658 (Ftrac_3061), as in step 9 of module M00001.
3. 2-Phospho-D-glycerate <=> 3-Phospho-D-glycerate. Reaction R01518 (Ftrac_2141), as in step 8 of module M00001.
4. 3-Phospho-D-glycerate <=> 3-Phospho-D-glyceroyl phosphate. Reaction R01512 (Ftrac_3524), as in step 7 of module M00001.
5. 3-Phospho-D-glyceroyl phosphate <=> D-Glyceraldehyde 3-phosphate. Reaction R01061 (Ftrac_0064, Ftrac_2076), as in step 6 of module M00001. Alternatively: Reaction R01063 (Ftrac_2076), as in step 6 of module M00001.
6. D-Glyceraldehyde 3-phosphate <=> Glycerone phosphate. Reaction R01015 (Ftrac_2600), as in step 5 of module M00001.
7. Glycerone phosphate + D-Glyceraldehyde 3-phosphate <=> D-Fructose 1,6-bisphosphate. Reaction R01068 (Ftrac_0728, Ftrac_2063), as in step 4 of module M00001.
8. D-Fructose 1,6-bisphosphate => D-Fructose 6-phosphate. D-Fructose 1,6-bisphosphate + H2O <=> D-Fructose 6-phosphate + Orthophosphate (R00762, EC 3.1.3.11). Catalysed by fructose-1,6-bisphosphatase I: Ftrac_2848.

Pyruvate oxidation, pyruvate => acetyl-CoA (module M00307, complete in this genome):
1. Pyruvate + Thiamin diphosphate => 2-(alpha-Hydroxyethyl)thiamine diphosphate. Pyruvate + Thiamin diphosphate <=> 2-(alpha-Hydroxyethyl)thiamine diphosphate + CO2 (R00014, EC 1.2.4.1). Catalysed by pyruvate dehydrogenase E1 component subunit alpha: Ftrac_2510; pyruvate dehydrogenase E1 component subunit beta: Ftrac_0884.
2. 2-(alpha-Hydroxyethyl)thiamine diphosphate + Enzyme N6-(lipoyl)lysine <=> [Dihydrolipoyllysine-residue acetyltransferase] S-acetyldihydrolipoyllysine + Thiamin diphosphate (R03270, EC 1.2.4.1). Catalysed by pyruvate dehydrogenase E1 component subunit alpha: Ftrac_2510; pyruvate dehydrogenase E1 component subunit beta: Ftrac_0884.
3. [Dihydrolipoyllysine-residue acetyltransferase] S-acetyldihydrolipoyllysine <=> Acetyl-CoA + Enzyme N6-(dihydrolipoyl)lysine. Acetyl-CoA + Enzyme N6-(dihydrolipoyl)lysine <=> CoA + [Dihydrolipoyllysine-residue acetyltransferase] S-acetyldihydrolipoyllysine (R02569, EC 2.3.1.12). Catalysed by pyruvate dehydrogenase E2 component (dihydrolipoyllysine-residue acetyltransferase): Ftrac_0743.
  Alternative to steps 1-3: Pyruvate => Acetyl-CoA. Pyruvate + CoA + NAD+ <=> Acetyl-CoA + CO2 + NADH + H+ (R00209, EC 1.2.1.104). Catalysed by pyruvate dehydrogenase E1 component subunit alpha: Ftrac_2510; pyruvate dehydrogenase E1 component subunit beta: Ftrac_0884; dihydrolipoyl dehydrogenase: Ftrac_0194, Ftrac_1733, Ftrac_3319; pyruvate dehydrogenase E2 component (dihydrolipoyllysine-residue acetyltransferase): Ftrac_0743.
4. Enzyme N6-(dihydrolipoyl)lysine <=> Enzyme N6-(lipoyl)lysine. Enzyme N6-(dihydrolipoyl)lysine + NAD+ <=> Enzyme N6-(lipoyl)lysine + NADH + H+ (R07618, EC 1.8.1.4). Catalysed by dihydrolipoyl dehydrogenase: Ftrac_0194, Ftrac_1733, Ftrac_3319.

Further reactions:
  beta-D-Glucose => beta-D-Glucose 6-phosphate. ATP + beta-D-Glucose <=> ADP + beta-D-Glucose 6-phosphate (R01600, EC 2.7.1.2). Catalysed by glucokinase: Ftrac_3085.
  beta-D-Glucose => beta-D-Glucose 6-phosphate. Polyphosphate + beta-D-Glucose <=> Polyphosphate + beta-D-Glucose 6-phosphate (R02187, EC 2.7.1.63). Catalysed by polyphosphate glucokinase: Ftrac_3268.
  alpha-D-Glucose 6-phosphate <=> beta-D-Glucose 6-phosphate (R02739, EC 5.3.1.9). Catalysed by glucose-6-phosphate isomerase: Ftrac_1078; glucose/mannose-6-phosphate isomerase: Ftrac_0794.
  alpha-D-Glucose 6-phosphate <=> beta-D-Fructose 6-phosphate (R02740, EC 5.3.1.9). Catalysed by glucose-6-phosphate isomerase: Ftrac_1078; glucose/mannose-6-phosphate isomerase: Ftrac_0794.
  Acetyl-CoA => Acetate. ATP + Acetate + CoA <=> ADP + Acetyl-CoA + Orthophosphate (R00229, EC 6.2.1.13). Catalysed by acetate---CoA ligase (ADP-forming): Ftrac_2748.
  Acetate => Acetyl-CoA. ATP + Acetate + CoA <=> AMP + Diphosphate + Acetyl-CoA (R00235, EC 6.2.1.1). Catalysed by acetyl-CoA synthetase: Ftrac_1923.
  Acetaldehyde <=> Acetate. Acetaldehyde + NAD+ + H2O <=> Acetate + NADH + H+ (R00710, EC 1.2.1.3). Catalysed by aldehyde dehydrogenase (NAD+): Ftrac_2230.
  Acetaldehyde <=> Acetate. Acetaldehyde + NADP+ + H2O <=> Acetate + NADPH + H+ (R00711, EC 1.2.1.-). Catalysed by aldehyde dehydrogenase: Ftrac_0952.
  Ethanol <=> Acetaldehyde. Ethanol + NADP+ <=> Acetaldehyde + NADPH + H+ (R00746, EC 1.1.1.2). Catalysed by alcohol dehydrogenase (NADP+): Ftrac_3685.
  D-Glucose 1-phosphate => alpha-D-Glucose. D-Glucose 1-phosphate + H2O <=> alpha-D-Glucose + Orthophosphate (R00947, EC 3.1.3.10). Catalysed by glucose-1-phosphatase: Ftrac_1436.
  D-Glucose 1-phosphate <=> alpha-D-Glucose 6-phosphate (R00959, EC 5.4.2.2). Catalysed by phosphoglucomutase: Ftrac_0765.

Modules complete in this genome:
  Glycolysis, core module involving three-carbon compounds (M00002)
  Gluconeogenesis, oxaloacetate => fructose-6P (M00003)
  Glycolysis (Embden-Meyerhof pathway), glucose => pyruvate (M00001)
  Pyruvate oxidation, pyruvate => acetyl-CoA (M00307)
